A KEGG organism pathway
Organism: Geminocystis sp. NIES-3708 (Prokaryotes > Bacteria > Cyanobacteriota > Geminocystis)
Genes are placed on KEGG's reference pathway by orthology. The organism may not use every step.

Reactions
L-Methionine => S-Adenosyl-L-methionine. Orthophosphate + Diphosphate + S-Adenosyl-L-methionine <=> ATP + L-Methionine + H2O (R00177, EC 2.5.1.6). Catalysed by S-adenosylmethionine synthetase: GM3708_2272.
cis-beta-D-Glucosyl-2-hydroxycinnamate => cis-2-Hydroxycinnamate. cis-beta-D-Glucosyl-2-hydroxycinnamate + H2O <=> cis-2-Hydroxycinnamate + D-Glucose (R04998, EC 3.2.1.21). Catalysed by beta-glucosidase: GM3708_1846.

The pathway described above: Biosynthesis of various plant secondary metabolites - Geminocystis sp. NIES-3708
KEGG pathway gee00999
Class: Metabolism > Biosynthesis of other secondary metabolites
